# Burkholderia orbicola MC0-3

Carbohydrate-active enzymes of this genome, by CAZy family (locus or protein name [GenBank protein]).
Taxonomy ID: 406425
Lineage: cellular organisms; Bacteria; Pseudomonadati; Pseudomonadota; Betaproteobacteria; Burkholderiales; Burkholderiaceae; Burkholderia; Burkholderia cepacia complex; Burkholderia orbicola
Glycoside Hydrolases (GH) in 48 proteins; GlycosylTransferases (GT) in 77 proteins; Carbohydrate Esterases (CE) in 5 proteins; Carbohydrate-Binding Modules (CBM) in 11 proteins

GH2 (1): Bcenmc03_3307 [ACA92462.1]
GH3 (5): Bcenmc03_1097 [ACA90274.1]; Bcenmc03_2418 [ACA91579.1]; Bcenmc03_3321 [ACA92476.1]; Bcenmc03_6974 [ACA96075.1]; Bcenmc03_6973 (possible fragment) [ACA96074.1]
GH8 (1): Bcenmc03_1358 [ACA90533.1]
GH13 (2): Bcenmc03_6087 [ACA95208.1]; Bcenmc03_6082 [ACA95203.1]
GH15 (1): Bcenmc03_2346 [ACA91507.1]
GH16 (1): Bcenmc03_6754 [ACA95867.1]
GH18+CBM5+CBM5 (1): Bcenmc03_1643 [ACA90816.1]
GH20 (1): Bcenmc03_2831 [ACA91990.1]
GH23 (3): Bcenmc03_0915 [ACA90092.1]; Bcenmc03_3053 [ACA92211.1]; Bcenmc03_5136 [ACA94265.1]
GH23+CBM50+CBM50 (1): Bcenmc03_1259 [ACA90434.1]
GH28 (1): Bcenmc03_4603 [ACA93741.1]
GH31 (1): Bcenmc03_3358 [ACA92513.1]
GH32 (1): Bcenmc03_3248 [ACA92404.1]
GH33 (1): Bcenmc03_6956 [ACA96057.1]
GH37 (1): Bcenmc03_5421 [ACA94548.1]
GH39 (1): Bcenmc03_3314 [ACA92469.1]
GH42 (1): Bcenmc03_4578 [ACA93717.1]
GH68 (1): Bcenmc03_3247 [ACA92403.1]
GH73 (2): Bcenmc03_3036 [ACA92194.1]; Bcenmc03_4669 [ACA93803.1]
GH77 (1): Bcenmc03_6083 [ACA95204.1]
GH92 (2): Bcenmc03_4166 [ACA93317.1]; Bcenmc03_4167 [ACA93318.1]
GH102 (1): Bcenmc03_0510 [ACA89688.1]
GH103 (1): Bcenmc03_1015 [ACA90192.1]
GH176 (1): Bcenmc03_5355 [ACA94482.1]
GHnc (7): Bcenmc03_0082 [ACA89262.1]; Bcenmc03_1337 [ACA90512.1]; Bcenmc03_5443 [ACA94570.1]; Bcenmc03_4203 [ACA93354.1]; Bcenmc03_5894 [ACA95015.1]; Bcenmc03_4248 [ACA93397.1]; Bcenmc03_1917 [ACA91078.1]
GHnc+GH13 (1): Bcenmc03_6088 [ACA95209.1]
GT1 (3): Bcenmc03_1778 [ACA90946.1]; Bcenmc03_3800 [ACA92951.1]; Bcenmc03_5187 [ACA94316.1]
GT2 (17): Bcenmc03_0846 [ACA90024.1]; Bcenmc03_0854 [ACA90032.1]; Bcenmc03_0861 [ACA90039.1]; Bcenmc03_1315 [ACA90490.1]; Bcenmc03_1363 [ACA90538.1]; Bcenmc03_1884 [ACA91045.1]; Bcenmc03_2331 [ACA91492.1]; Bcenmc03_2332 [ACA91493.1]; Bcenmc03_3421 [ACA92574.1]; Bcenmc03_6038 [ACA95159.1]; Bcenmc03_5189 [ACA94318.1]; Bcenmc03_4721 [ACA93851.1]; Bcenmc03_3500 [ACA92653.1]; Bcenmc03_6381 [ACA95496.1]; Bcenmc03_3699 [ACA92851.1]; Bcenmc03_6236 [ACA95355.1]; Bcenmc03_6044 [ACA95165.1]
GT2+GT2 (2): Bcenmc03_0849 [ACA90027.1]; Bcenmc03_0852 [ACA90030.1]
GT2+GT4 (1): Bcenmc03_0851 [ACA90029.1]
GT4 (20): Bcenmc03_0232 [ACA89412.1]; Bcenmc03_0739 (fragment) [ACA89917.1]; Bcenmc03_0741 [ACA89919.1]; Bcenmc03_0744 [ACA89922.1]; Bcenmc03_0860 [ACA90038.1]; Bcenmc03_1136 [ACA90311.1]; Bcenmc03_1909 [ACA91070.1]; Bcenmc03_2294 [ACA91455.1]; Bcenmc03_3317 [ACA92472.1]; Bcenmc03_3696 [ACA92848.1]; Bcenmc03_3695 [ACA92847.1]; Bcenmc03_3312 [ACA92467.1]; Bcenmc03_3311 [ACA92466.1]; Bcenmc03_6041 [ACA95162.1]; Bcenmc03_4244 [ACA93393.1]; Bcenmc03_4395 [ACA93540.1]; Bcenmc03_4457 [ACA93600.1]; Bcenmc03_6748 [ACA95861.1]; Bcenmc03_6753 [ACA95866.1]; Bcenmc03_6048 [ACA95169.1]
GT4+GT4 (1): Bcenmc03_3555 [ACA92707.1]
GT9 (7): Bcenmc03_0864 [ACA90042.1]; Bcenmc03_0949 [ACA90126.1]; Bcenmc03_2334 [ACA91495.1]; Bcenmc03_2335 [ACA91496.1]; Bcenmc03_2662 (possible fragment) [ACA91822.1]; Bcenmc03_6040 [ACA95161.1]; Bcenmc03_6036 [ACA95157.1]
GT19 (1): Bcenmc03_2026 [ACA91187.1]
GT20 (3): Bcenmc03_1134 [ACA90309.1]; Bcenmc03_2398 [ACA91559.1]; Bcenmc03_5864 [ACA94985.1]
GT21 (1): Bcenmc03_1146 [ACA90321.1]
GT28 (1): Bcenmc03_0530 [ACA89708.1]
GT30 (1): Bcenmc03_0866 [ACA90044.1]
GT41 (1): Bcenmc03_0220 [ACA89400.1]
GT51 (8): Bcenmc03_0366 [ACA89546.1]; Bcenmc03_0582 [ACA89760.1]; Bcenmc03_1972 [ACA91133.1]; Bcenmc03_5748 [ACA94870.1]; Bcenmc03_5148 [ACA94277.1]; Bcenmc03_5014 [ACA94144.1]; Bcenmc03_4831 [ACA93961.1]; Bcenmc03_5993 [ACA95114.1]
GT83 (1): Bcenmc03_1881 [ACA91042.1]
GT84+GH189+GH94 (1): Bcenmc03_1711 [ACA90881.1]
GT107+GT107 (1): Bcenmc03_0738 [ACA89916.1]
GT119 (2): Bcenmc03_0529 [ACA89707.1]; Bcenmc03_3130 [ACA92288.1]
GT121 (1): Bcenmc03_2333 [ACA91494.1]
GTnc (3): Bcenmc03_2691 [ACA91851.1]; Bcenmc03_3698 [ACA92850.1]; Bcenmc03_6751 [ACA95864.1]
CE4 (1): Bcenmc03_1987 [ACA91148.1]
CE4+GH153 (1): Bcenmc03_3420 [ACA92573.1]
CE9 (1): Bcenmc03_2835 [ACA91994.1]
CE11 (2): Bcenmc03_0537 [ACA89715.1]; Bcenmc03_0752 [ACA89930.1]
CBM32 (1): Bcenmc03_5195 [ACA94324.1]
CBM48+GH13 (3): Bcenmc03_6084 [ACA95205.1]; Bcenmc03_6086 [ACA95207.1]; Bcenmc03_6085 [ACA95206.1]
CBM50 (5): Bcenmc03_1904 [ACA91065.1]; Bcenmc03_1299 [ACA90474.1]; Bcenmc03_1845 [ACA91006.1]; Bcenmc03_3617 [ACA92769.1]; Bcenmc03_5705 [ACA94827.1]